A KEGG organism pathway
Organism: Mesorhizobium amorphae (Prokaryotes > Bacteria > Alphaproteobacteria > Mesorhizobium)
Derived from the reference map by orthology, which does not show that the pathway is active here.

Reactions
* epsilon-Caprolactone => 6-Hydroxyhexanoic acid. epsilon-Caprolactone + H2O <=> 6-Hydroxyhexanoic acid (R03751, EC 3.1.1.17). Catalysed by gluconolactonase: A6B35_03365, A6B35_02935, A6B35_02690, A6B35_30855.
* 5-Carboxy-2-pentenoyl-CoA => (3S)-3-Hydroxyadipyl-CoA. 5-Carboxy-2-pentenoyl-CoA + H2O <=> (3S)-3-Hydroxyadipyl-CoA (R06942, EC 4.2.1.17). Catalysed by enoyl-CoA hydratase: A6B35_07710; 3-hydroxyacyl-CoA dehydrogenase / enoyl-CoA hydratase / 3-hydroxybutyryl-CoA epimerase: A6B35_07885.
* (3S)-3-Hydroxyadipyl-CoA => 3-Oxoadipyl-CoA. (3S)-3-Hydroxyadipyl-CoA + NAD+ <=> 3-Oxoadipyl-CoA + NADH + H+ (R06941, EC 1.1.1.35). Catalysed by 3-hydroxyacyl-CoA dehydrogenase / enoyl-CoA hydratase / 3-hydroxybutyryl-CoA epimerase: A6B35_07885.
* Cyclohexyl isocyanide => N-Cyclohexylformamide. N-Cyclohexylformamide <=> Cyclohexyl isocyanide + H2O (R05771, EC 4.2.1.103). Catalysed by cyclohexyl-isocyanide hydratase: A6B35_06360.

The pathway described above: Caprolactam degradation - Mesorhizobium amorphae
KEGG pathway mamo00930
Class: Metabolism > Xenobiotics biodegradation and metabolism
